Secondary bile acid biosynthesis - Stutzerimonas degradans
KEGG pathway sdeg00121
Organism: Stutzerimonas degradans (Prokaryotes > Bacteria > other Gammaproteobacteria > Stutzerimonas)
Projected from a reference pathway through KEGG orthologs, so not all of it need apply to this organism.
Class: Metabolism > Lipid metabolism

## Genes
* GOM96_01755: glucose 1-dehydrogenase [K00076; EC 1.1.1.159]
